RNA biosynthesis > transcriptional regulation > transcription factor (LIM)
Fragaria vesca, MapMan bin assignment (PLAZA 5.0)

Identifier: 15.5.39
Parent bin: RNA biosynthesis > transcriptional regulation

Genes assigned to this bin (6):
- FvH4_2g03760
- FvH4_2g32970
- FvH4_5g01960
- FvH4_5g16510
- FvH4_7g13840
- FvH4_7g23860
